AGORA2 Haemophilus parahaemolyticus HK385: Glycerophospholipid metabolism
Organism: Haemophilus parahaemolyticus HK385
124 reactions and 13 genes.
Reactions are grouped by the subsystem they have in other AGORA2 strains.

- 14-methyl-hexa-decanoyl-ACP + Coenzyme A <=> acyl carrier protein + fa12coa,Anteiso-C17:0 CoA Anteisoheptadecanoyl-CoA in the cytoplasm. 14-methyl-hexa-decanoyl-ACP[acyl-carrier-protein] transferase (EC 2.3.1.180), encoded by HMPREF1050_RS00225. MetaNetX MNXR53361.
- 2-methylbutanoyl-CoA(4-) + acyl carrier protein <=> 2-methylbutanoyl-ACP,2-methylbutyryl-ACP + Coenzyme A in the cytoplasm. 2-methylbutanoyl-CoA[acyl-carrier-protein] transferase (EC 2.3.1.180), encoded by HMPREF1050_RS00225. MetaNetX MNXR53357.
- 12-methyl-tetra-decanoyl-ACP + Coenzyme A <=> acyl carrier protein + fa4coa,Anteiso-C15:0 CoA Anteisopentadecanoyl-CoA in the cytoplasm. 12-methyl-tetra-decanoyl-ACP[acyl-carrier-protein] transferase (EC 2.3.1.180), encoded by HMPREF1050_RS00225. MetaNetX MNXR53360.
- acyl carrier protein + isobutyryl-CoA(4-) <=> 2-methylpropionyl-ACP,isobutyryl-ACP + Coenzyme A in the cytoplasm. 2-methylpropionyl-CoA[acyl-carrier-protein] transferase (EC 2.3.1.180), encoded by HMPREF1050_RS00225. MetaNetX MNXR53359.
- 14-methyl-pentadecanoyl-ACP + Coenzyme A <=> acyl carrier protein + fa6coa,Iso-C16:0 CoA Isohexadecanoyl-CoA in the cytoplasm. 14-methyl-pentadecanoyl-ACP[acyl-carrier-protein] transferase (EC 2.3.1.180), encoded by HMPREF1050_RS00225. MetaNetX MNXR53365.
- 15-methyl-hexa-decanoyl-ACP + Coenzyme A <=> acyl carrier protein + fa11coa, Iso-C17:0 CoA Isoheptadecanoyl-CoA in the cytoplasm. 15-methyl-hexa-decanoyl-ACP[acyl-carrier-protein] transferase (EC 2.3.1.180), encoded by HMPREF1050_RS00225. MetaNetX MNXR53363.
- 13-methyl-tetra-decanoyl-ACP + Coenzyme A <=> acyl carrier protein + fa3coa,Iso-C15:0 CoA Isopentadecanoyl-CoA in the cytoplasm. 13-methyl-tetra-decanoyl-ACP[acyl-carrier-protein] transferase (EC 2.3.1.180), encoded by HMPREF1050_RS00225. MetaNetX MNXR53362.
- 12-methyl-tridecanoyl-ACP + Coenzyme A <=> acyl carrier protein + fa1coa,Iso-C14:0 CoA Isotetradecanoyl-CoA in the cytoplasm. 12-methyl-tridecanoyl-ACP[acyl-carrier-protein] transferase (EC 2.3.1.180), encoded by HMPREF1050_RS00225. MetaNetX MNXR53364.
- acyl carrier protein + Isovaleryl-CoA <=> 3-methylbutanoyl-ACP,isovaleryl-ACP + Coenzyme A in the cytoplasm. 3-methylbutanoyl-CoA[acyl-carrier-protein] transferase (EC 2.3.1.180), encoded by HMPREF1050_RS00225. MetaNetX MNXR53358.
- Coenzyme A + Palmitoyl-ACP (n-C16:0ACP) <=> acyl carrier protein + Palmitoyl-CoA (n-C16:0CoA) in the cytoplasm. hexadecanoyl-ACP[acyl-carrier-protein] transferase (EC 2.3.1.180), encoded by HMPREF1050_RS00225. MetaNetX MNXR78083.
- Coenzyme A + Octadecanoyl-ACP (n-C18:0ACP) <=> acyl carrier protein + Stearoyl-CoA (n-C18:0CoA) in the cytoplasm. stearyl-ACP[acyl-carrier-protein] transferase (EC 2.3.1.180), encoded by HMPREF1050_RS00225. MetaNetX MNXR53368.
- Coenzyme A + Myristoyl-ACP (n-C14:0ACP) <=> acyl carrier protein + Tetradecanoyl-CoA (n-C14:0CoA) in the cytoplasm. tetradecanoyl-ACP[acyl-carrier-protein] transferase (EC 2.3.1.180), encoded by HMPREF1050_RS00225. MetaNetX MNXR53366.
- 1-tetradecanoyl-sn-glycerol 3-phosphate + Tetradecanoyl-CoA (n-C14:0CoA) => Coenzyme A + 1,2-ditetradecanoyl-sn-glycerol 3-phosphate in the cytoplasm. myristoyl-1-acylglycerol-3-phosphate O-acyltransferase (EC 2.3.1.51), encoded by HMPREF1050_RS02980. MetaNetX MNXR94333.
- CTP + proton + 1,2-ditetradecanoyl-sn-glycerol 3-phosphate => CDP-1,2-ditetradecanoylglycerol + Diphosphate in the cytoplasm. CDP-diacylglycerol synthetase (n-C14:0) (EC 2.7.7.41), encoded by HMPREF1050_RS04010. MetaNetX MNXR82152.
- CDP-1,2-ditetradecanoylglycerol + Glycerol 3-phosphate => CMP + proton + Phosphatidylglycerophosphate (ditetradecanoyl, n-C14:0) in the cytoplasm. Phosphatidylglycerol synthase (n-C14:0) (EC 2.7.8.5), encoded by HMPREF1050_RS05955. MetaNetX MNXR69693.
- Water + Phosphatidylglycerophosphate (ditetradecanoyl, n-C14:0) => Phosphatidylglycerol (ditetradecanoyl, n-C14:0) + hydrogenphosphate in the cytoplasm. phosphatidylglycerol phosphate phosphatase (n-C14:0) (EC 3.1.3.27), encoded by HMPREF1050_RS08950 or HMPREF1050_RS04135. MetaNetX MNXR94243.
- CDP-1,2-ditetradecanoylglycerol + L-serine => CMP + proton + phosphatidylserine (ditetradecanoyl, n-C14:0) in the cytoplasm. Phosphatidylserine syntase (n-C14:0) (EC 2.7.8.8), encoded by HMPREF1050_RS08020. MetaNetX MNXR69813.
- proton + phosphatidylserine (ditetradecanoyl, n-C14:0) => Carbon dioxide + phosphatidylethanolamine (ditetradecanoyl, n-C14:0) in the cytoplasm. Phosphatidylserine decarboxylase (n-C14:0) (EC 4.1.1.65), encoded by HMPREF1050_RS09065. MetaNetX MNXR69802.
- 1-octadecanoyl-sn-glycerol 3-phosphate + Stearoyl-CoA (n-C18:0CoA) => Coenzyme A + 1,2-dioctadecanoyl-sn-glycerol 3-phosphate in the cytoplasm. stearoyl-1-acylglycerol-3-phosphate O-acyltransferase (EC 2.3.1.51), encoded by HMPREF1050_RS02980. MetaNetX MNXR94334.
- CTP + proton + 1,2-dioctadecanoyl-sn-glycerol 3-phosphate => CDP-1,2-dioctadecanoylglycerol + Diphosphate in the cytoplasm. CDP-diacylglycerol synthetase (n-C18:0) (EC 2.7.7.41), encoded by HMPREF1050_RS04010. MetaNetX MNXR82154.
- CDP-1,2-dioctadecanoylglycerol + Glycerol 3-phosphate => CMP + proton + Phosphatidylglycerophosphate (dioctadecanoyl, n-C18:0) in the cytoplasm. Phosphatidylglycerol synthase (n-C18:0) (EC 2.7.8.5), encoded by HMPREF1050_RS05955. MetaNetX MNXR69698.
- Water + Phosphatidylglycerophosphate (dioctadecanoyl, n-C18:0) => Phosphatidylglycerol (dioctadecanoyl, n-C18:0) + hydrogenphosphate in the cytoplasm. phosphatidylglycerol phosphate phosphatase (n-C18:0) (EC 3.1.3.27), encoded by HMPREF1050_RS08950 or HMPREF1050_RS04135. MetaNetX MNXR69686.
- 2 Phosphatidylglycerol (dioctadecanoyl, n-C18:0) <=> cardiolipin (tetraoctadecanoyl, n-C18:0) + Glycerol in the cytoplasm. stearoyl-cardiolipin synthase (EC 2.7.8.-), no gene assigned. MetaNetX MNXR80555.
- 2 Phosphatidylglycerol (14-methyl-hexadecanoyl, anteiso-C17) <=> cardiolipin (14-methyl-hexadecanoyl, anteiso-C17) + Glycerol in the cytoplasm. anteisoheptadecanoyl-cardiolipin synthase (EC 2.7.8.-), no gene assigned. MetaNetX MNXR80557.
- 2 Phosphatidylglycerol (15-methyl-hexadecanoyl, iso-C17) <=> cardiolipin (15-methyl-hexadecanoyl, iso-C17) + Glycerol in the cytoplasm. isoheptadecanoyl-cardiolipin synthase (EC 2.7.8.-), no gene assigned. MetaNetX MNXR80556.
- CDP-1,2-dioctadecanoylglycerol + L-serine => CMP + proton + phosphatidylserine (dioctadecanoyl, n-C18:0) in the cytoplasm. Phosphatidylserine syntase (n-C18:0) (EC 2.7.8.8), encoded by HMPREF1050_RS08020. MetaNetX MNXR69817.
- proton + phosphatidylserine (dioctadecanoyl, n-C18:0) => Carbon dioxide + phosphatidylethanolamine (dioctadecanoyl, n-C18:0) in the cytoplasm. Phosphatidylserine decarboxylase (n-C18:0) (EC 4.1.1.65), encoded by HMPREF1050_RS09065. MetaNetX MNXR69806.
- 1-hexadecanoyl-sn-glycerol 3-phosphate + Palmitoyl-CoA (n-C16:0CoA) => Coenzyme A + 1,2-dihexadecanoyl-sn-glycerol 3-phosphate in the cytoplasm. palmitoyl-1-acylglycerol-3-phosphate O-acyltransferase (EC 2.3.1.51), encoded by HMPREF1050_RS02980. MetaNetX MNXR94332.
- CTP + proton + 1,2-dihexadecanoyl-sn-glycerol 3-phosphate => CDP-1,2-dihexadecanoylglycerol + Diphosphate in the cytoplasm. CDP-diacylglycerol synthetase (n-C16:0) (EC 2.7.7.41), encoded by HMPREF1050_RS04010. MetaNetX MNXR82153.
- CDP-1,2-dihexadecanoylglycerol + Glycerol 3-phosphate => CMP + proton + Phosphatidylglycerophosphate (dihexadecanoyl, n-C16:0) in the cytoplasm. Phosphatidylglycerol synthase (n-C16:0) (EC 2.7.8.5), encoded by HMPREF1050_RS05955. MetaNetX MNXR69695.
- Water + Phosphatidylglycerophosphate (dihexadecanoyl, n-C16:0) => Phosphatidylglycerol (dihexadecanoyl, n-C16:0) + hydrogenphosphate in the cytoplasm. phosphatidylglycerol phosphate phosphatase (n-C16:0) (EC 3.1.3.27), encoded by HMPREF1050_RS08950 or HMPREF1050_RS04135. MetaNetX MNXR69683.
- CDP-1,2-dihexadecanoylglycerol + L-serine => CMP + proton + phosphatidylserine (dihexadecanoyl, n-C16:0) in the cytoplasm. Phosphatidylserine syntase (n-C16:0) (EC 2.7.8.8), encoded by HMPREF1050_RS08020. MetaNetX MNXR69815.
- proton + phosphatidylserine (dihexadecanoyl, n-C16:0) => Carbon dioxide + phosphatidylethanolamine (dihexadecanoyl, n-C16:0) in the cytoplasm. Phosphatidylserine decarboxylase (n-C16:0) (EC 4.1.1.65), encoded by HMPREF1050_RS09065. MetaNetX MNXR69804.
- 1-isotetradecanoyl-sn-glycerol 3-phosphate (12-methyl-tridecanoyl, iso-C14) + fa1coa,Iso-C14:0 CoA Isotetradecanoyl-CoA => Coenzyme A + proton + 1,2-diisotetradecanoyl-sn-glycerol 3-phosphate (12-methyl-tridecanoyl, iso-C14) in the cytoplasm. isotetradecanoyl-1-acylglycerol-3-phosphate O-acyltransferase (EC 2.3.1.51), encoded by HMPREF1050_RS02980. MetaNetX MNXR28673.
- CTP + proton + 1,2-diisotetradecanoyl-sn-glycerol 3-phosphate (12-methyl-tridecanoyl, iso-C14) => CDP-1,2-diisotetradecanoylglycerol (12-methyl-tridecanoyl, iso-C14) + Diphosphate in the cytoplasm. isotetradecanoyl-phosphatidate cytidylyltransferase (EC 2.7.7.41), encoded by HMPREF1050_RS04010. MetaNetX MNXR80503.
- CDP-1,2-diisotetradecanoylglycerol (12-methyl-tridecanoyl, iso-C14) + Glycerol 3-phosphate => CMP + proton + Phosphatidylglycerophosphate (12-methyltridecanoyl, iso-C14) in the cytoplasm. isotetradecanoyl-CDPdiacylglycerolsn-glycerol-3-phosphate 3-phosphatidyltransferase (EC 2.7.8.5), encoded by HMPREF1050_RS05955. MetaNetX MNXR28718.
- Water + Phosphatidylglycerophosphate (12-methyltridecanoyl, iso-C14) => Phosphatidylglycerol (12-methyltridecanoyl, iso-C14) + hydrogenphosphate in the cytoplasm. isotetradecanoyl-Phosphatidylglycerophosphate phosphohydrolase (EC 3.1.3.27), encoded by HMPREF1050_RS08950 or HMPREF1050_RS04135. MetaNetX MNXR28724.
- CDP-1,2-diisotetradecanoylglycerol (12-methyl-tridecanoyl, iso-C14) + L-serine => CMP + proton + Phosphatidylserine (12-methyl-tridecanoyl, iso-C14) in the cytoplasm. isotetradecanoyl-CDPdiacylglycerol-serine O-phosphatidyltransferase (EC 2.7.8.8), encoded by HMPREF1050_RS08020. MetaNetX MNXR28685.
- proton + Phosphatidylserine (12-methyl-tridecanoyl, iso-C14) => Carbon dioxide + Phosphatidylethanolamine (12-methyl-tridecanoyl, iso-C14) in the cytoplasm. isotetradecanoyl-phosphatidylserine decarboxylase (EC 4.1.1.65), encoded by HMPREF1050_RS09065. MetaNetX MNXR28691.
- Glycerol 3-phosphate + proton + fa1coa,Iso-C14:0 CoA Isotetradecanoyl-CoA => 1-isotetradecanoyl-sn-glycerol 3-phosphate (12-methyl-tridecanoyl, iso-C14) + Coenzyme A in the cytoplasm. isotetradecanoyl-glycerol-3-phosphate O-acyltransferase (EC 2.3.1.15), encoded by HMPREF1050_RS05460 or (HMPREF1050_RS08195 and HMPREF1050_RS06425). MetaNetX MNXR28664.
- 1-isopentadecanoyl-sn-glycerol 3-phosphate (13-methyl-tetradecanoyl, iso-C15) + fa3coa,Iso-C15:0 CoA Isopentadecanoyl-CoA => Coenzyme A + proton + 1,2-diisopentadecanoyl-sn-glycerol 3-phosphate (13-methyl-tetradecanoyl, iso-C15) in the cytoplasm. isopentadecanoyl-1-acylglycerol-3-phosphate O-acyltransferase (EC 2.3.1.51), encoded by HMPREF1050_RS02980. MetaNetX MNXR28674.
- CTP + proton + 1,2-diisopentadecanoyl-sn-glycerol 3-phosphate (13-methyl-tetradecanoyl, iso-C15) => CDP-1,2-diisopentadecanoylglycerol (13-methyl-tetradecanoyl, iso-C15) + Diphosphate in the cytoplasm. isopentadecanoyl-phosphatidate cytidylyltransferase (EC 2.7.7.41), encoded by HMPREF1050_RS04010. MetaNetX MNXR80504.
- CDP-1,2-diisopentadecanoylglycerol (13-methyl-tetradecanoyl, iso-C15) + Glycerol 3-phosphate => CMP + proton + Phosphatidylglycerophosphate (13-methyltetradecanoyl, iso-C15) in the cytoplasm. isopentadecanoyl-CDPdiacylglycerolsn-glycerol-3-phosphate 3-phosphatidyltransferase (EC 2.7.8.5), encoded by HMPREF1050_RS05955. MetaNetX MNXR28719.
- Water + Phosphatidylglycerophosphate (13-methyltetradecanoyl, iso-C15) => Phosphatidylglycerol (13-methyltetradecanoyl, iso-C15) + hydrogenphosphate in the cytoplasm. isopentadecanoyl-Phosphatidylglycerophosphate phosphohydrolase (EC 3.1.3.27), encoded by HMPREF1050_RS08950 or HMPREF1050_RS04135. MetaNetX MNXR28725.
- CDP-1,2-diisopentadecanoylglycerol (13-methyl-tetradecanoyl, iso-C15) + L-serine => CMP + proton + Phosphatidylserine (13-methyl-tetradecanoyl, iso-C15) in the cytoplasm. isopentadecanoyl-CDPdiacylglycerol-serine O-phosphatidyltransferase (EC 2.7.8.8), encoded by HMPREF1050_RS08020. MetaNetX MNXR28686.
- proton + Phosphatidylserine (13-methyl-tetradecanoyl, iso-C15) => Carbon dioxide + Phosphatidylethanolamine (13-methyl-tetradecanoyl, iso-C15) in the cytoplasm. isopentadecanoyl-phosphatidylserine decarboxylase (EC 4.1.1.65), encoded by HMPREF1050_RS09065. MetaNetX MNXR28692.
- Glycerol 3-phosphate + proton + fa3coa,Iso-C15:0 CoA Isopentadecanoyl-CoA => 1-isopentadecanoyl-sn-glycerol 3-phosphate (13-methyl-tetradecanoyl, iso-C15) + Coenzyme A in the cytoplasm. isopentadecanoyl-glycerol-3-phosphate O-acyltransferase (EC 2.3.1.15), encoded by HMPREF1050_RS05460 or (HMPREF1050_RS08195 and HMPREF1050_RS06425). MetaNetX MNXR28665.
- 1-isoheptadecanoyl-sn-glycerol 3-phosphate (15-methyl-hexadecanoyl, iso-C17) + fa11coa, Iso-C17:0 CoA Isoheptadecanoyl-CoA => Coenzyme A + 1,2-diisoheptadecanoyl-sn-glycerol 3-phosphate (15-methyl-hexadecanoyl, iso-C17) in the cytoplasm. isoheptadecanoyl-1-acylglycerol-3-phosphate O-acyltransferase (EC 2.3.1.51), encoded by HMPREF1050_RS02980. MetaNetX MNXR28672.
- CTP + proton + 1,2-diisoheptadecanoyl-sn-glycerol 3-phosphate (15-methyl-hexadecanoyl, iso-C17) => CDP-1,2-diisoheptadecanoylglycerol (15-methyl-hexadecanoyl, iso-C17) + Diphosphate in the cytoplasm. isoheptadecanoyl-phosphatidate cytidylyltransferase (EC 2.7.7.41), encoded by HMPREF1050_RS04010. MetaNetX MNXR80501.
- CDP-1,2-diisoheptadecanoylglycerol (15-methyl-hexadecanoyl, iso-C17) + Glycerol 3-phosphate => CMP + proton + Phosphatidylglycerophosphate (15-methyl-hexadecanoyl, iso-C17) in the cytoplasm. isoheptadecanoyl-CDPdiacylglycerolsn-glycerol-3-phosphate 3-phosphatidyltransferase (EC 2.7.8.5), encoded by HMPREF1050_RS05955. MetaNetX MNXR28716.
- Water + Phosphatidylglycerophosphate (15-methyl-hexadecanoyl, iso-C17) => Phosphatidylglycerol (15-methyl-hexadecanoyl, iso-C17) + hydrogenphosphate in the cytoplasm. isoheptadecanoyl-Phosphatidylglycerophosphate phosphohydrolase (EC 3.1.3.27), encoded by HMPREF1050_RS08950 or HMPREF1050_RS04135. MetaNetX MNXR28722.
- CDP-1,2-diisoheptadecanoylglycerol (15-methyl-hexadecanoyl, iso-C17) + L-serine => CMP + proton + Phosphatidylserine (15-methyl-hexadecanoyl, iso-C17) in the cytoplasm. isoheptadecanoyl-CDPdiacylglycerol-serine O-phosphatidyltransferase (EC 2.7.8.8), encoded by HMPREF1050_RS08020. MetaNetX MNXR28683.
- proton + Phosphatidylserine (15-methyl-hexadecanoyl, iso-C17) => Carbon dioxide + Phosphatidylethanolamine (15-methyl-hexadecanoyl, iso-C17) in the cytoplasm. isoheptadecanoyl-phosphatidylserine decarboxylase (EC 4.1.1.65), encoded by HMPREF1050_RS09065. MetaNetX MNXR28689.
- Glycerol 3-phosphate + fa11coa, Iso-C17:0 CoA Isoheptadecanoyl-CoA => 1-isoheptadecanoyl-sn-glycerol 3-phosphate (15-methyl-hexadecanoyl, iso-C17) + Coenzyme A in the cytoplasm. isoheptadecanoyl-glycerol-3-phosphate O-acyltransferase (EC 2.3.1.15), encoded by HMPREF1050_RS05460 or (HMPREF1050_RS08195 and HMPREF1050_RS06425). MetaNetX MNXR28662.
- 1-isohexadecanoyl-sn-glycerol 3-phosphate (14-methyl-pentadecanoyl, iso-C16) + fa6coa,Iso-C16:0 CoA Isohexadecanoyl-CoA => Coenzyme A + proton + 1,2-diisohexadecanoyl-sn-glycerol 3-phosphate (14-methyl-pentadecanoyl, iso-C16) in the cytoplasm. isohexadecanoyl-1-acylglycerol-3-phosphate O-acyltransferase (EC 2.3.1.51), encoded by HMPREF1050_RS02980. MetaNetX MNXR28676.
- CTP + proton + 1,2-diisohexadecanoyl-sn-glycerol 3-phosphate (14-methyl-pentadecanoyl, iso-C16) => CDP-1,2-diisohexadecanoylglycerol (14-methyl-pentadecanoyl, iso-C16) + Diphosphate in the cytoplasm. isohexadecanoyl-phosphatidate cytidylyltransferase (EC 2.7.7.41), encoded by HMPREF1050_RS04010. MetaNetX MNXR80506.
- CDP-1,2-diisohexadecanoylglycerol (14-methyl-pentadecanoyl, iso-C16) + Glycerol 3-phosphate => CMP + proton + Phosphatidylglycerophosphate (14-methylpentadecanoyl, iso-C16) in the cytoplasm. isohexadecanoyl-CDPdiacylglycerolsn-glycerol-3-phosphate 3-phosphatidyltransferase (EC 2.7.8.5), encoded by HMPREF1050_RS05955. MetaNetX MNXR28721.
- Water + Phosphatidylglycerophosphate (14-methylpentadecanoyl, iso-C16) => Phosphatidylglycerol (14-methylpentadecanoyl, iso-C16) + hydrogenphosphate in the cytoplasm. isohexadecanoyl-Phosphatidylglycerophosphate phosphohydrolase (EC 3.1.3.27), encoded by HMPREF1050_RS08950 or HMPREF1050_RS04135. MetaNetX MNXR28727.
- CDP-1,2-diisohexadecanoylglycerol (14-methyl-pentadecanoyl, iso-C16) + L-serine => CMP + proton + Phosphatidylserine (14-methyl-pentadecanoyl, iso-C16) in the cytoplasm. isohexadecanoyl-CDPdiacylglycerol-serine O-phosphatidyltransferase (EC 2.7.8.8), encoded by HMPREF1050_RS08020. MetaNetX MNXR28688.
- proton + Phosphatidylserine (14-methyl-pentadecanoyl, iso-C16) => Carbon dioxide + Phosphatidylethanolamine (14-methyl-pentadecanoyl, iso-C16) in the cytoplasm. isohexadecanoyl-phosphatidylserine decarboxylase (EC 4.1.1.65), encoded by HMPREF1050_RS09065. MetaNetX MNXR28694.
- Glycerol 3-phosphate + proton + fa6coa,Iso-C16:0 CoA Isohexadecanoyl-CoA => 1-isohexadecanoyl-sn-glycerol 3-phosphate (14-methyl-pentadecanoyl, iso-C16) + Coenzyme A in the cytoplasm. isohexadecanoyl-glycerol-3-phosphate O-acyltransferase (EC 2.3.1.15), encoded by HMPREF1050_RS05460 or (HMPREF1050_RS06425 and HMPREF1050_RS08195). MetaNetX MNXR28667.
- 1-anteisopentadecanoyl-sn-glycerol 3-phosphate (12-methyl-tetradecanoyl, anteiso-C15) + fa4coa,Anteiso-C15:0 CoA Anteisopentadecanoyl-CoA => Coenzyme A + proton + 1,2-dianteisopentadecanoyl-sn-glycerol 3-phosphate (12-methyl-tetradecanoyl, anteiso-C15) in the cytoplasm. anteisopentadecanoyl-1-acylglycerol-3-phosphate O-acyltransferase (EC 2.3.1.51), encoded by HMPREF1050_RS02980. MetaNetX MNXR28675.
- CTP + proton + 1,2-dianteisopentadecanoyl-sn-glycerol 3-phosphate (12-methyl-tetradecanoyl, anteiso-C15) => CDP-1,2-dianteisopentadecanoylglycerol (12-methyl-tetradecanoyl, anteiso-C15) + Diphosphate in the cytoplasm. anteisopentadecanoyl-phosphatidate cytidylyltransferase (EC 2.7.7.41), encoded by HMPREF1050_RS04010. MetaNetX MNXR80505.
- CDP-1,2-dianteisopentadecanoylglycerol (12-methyl-tetradecanoyl, anteiso-C15) + Glycerol 3-phosphate => CMP + proton + Phosphatidylglycerophosphate (12-methyl-tetradecanoyl, anteiso-C15) in the cytoplasm. anteisopentadecanoyl-CDPdiacylglycerolsn-glycerol-3-phosphate 3-phosphatidyltransferase (EC 2.7.8.5), encoded by HMPREF1050_RS05955. MetaNetX MNXR28720.
- Water + Phosphatidylglycerophosphate (12-methyl-tetradecanoyl, anteiso-C15) => Phosphatidylglycerol (12-methyl-tetradecanoyl, anteiso-C15) + hydrogenphosphate in the cytoplasm. anteisopentadecanoyl-Phosphatidylglycerophosphate phosphohydrolase (EC 3.1.3.27), encoded by HMPREF1050_RS08950 or HMPREF1050_RS04135. MetaNetX MNXR28726.
- CDP-1,2-dianteisopentadecanoylglycerol (12-methyl-tetradecanoyl, anteiso-C15) + L-serine => CMP + proton + Phosphatidylserine (12-methyl-tetradecanoyl, anteiso-C15) in the cytoplasm. anteisopentadecanoyl-CDPdiacylglycerol-serine O-phosphatidyltransferase (EC 2.7.8.8), encoded by HMPREF1050_RS08020. MetaNetX MNXR28687.
- proton + Phosphatidylserine (12-methyl-tetradecanoyl, anteiso-C15) => Carbon dioxide + Phosphatidylethanolamine (12-methyl-tetradecanoyl, anteiso-C15) in the cytoplasm. anteisopentadecanoyl-phosphatidylserine decarboxylase (EC 4.1.1.65), encoded by HMPREF1050_RS09065. MetaNetX MNXR28693.
- fa4coa,Anteiso-C15:0 CoA Anteisopentadecanoyl-CoA + Glycerol 3-phosphate + proton => 1-anteisopentadecanoyl-sn-glycerol 3-phosphate (12-methyl-tetradecanoyl, anteiso-C15) + Coenzyme A in the cytoplasm. anteisopentadecanoyl-glycerol-3-phosphate O-acyltransferase (EC 2.3.1.15), encoded by HMPREF1050_RS05460 or (HMPREF1050_RS08195 and HMPREF1050_RS06425). MetaNetX MNXR28666.
- 1-anteisoheptadecanoyl-sn-glycerol 3-phosphate (14-methyl-hexadecanoyl, anteiso-C17) + fa12coa,Anteiso-C17:0 CoA Anteisoheptadecanoyl-CoA => Coenzyme A + 1,2-dianteisoheptadecanoyl-sn-glycerol 3-phosphate (14-methyl-hexadecanoyl, anteiso-C17) in the cytoplasm. anteisoheptadecanoyl-1-acylglycerol-3-phosphate O-acyltransferase (EC 2.3.1.51), encoded by HMPREF1050_RS02980. MetaNetX MNXR28671.
- CTP + proton + 1,2-dianteisoheptadecanoyl-sn-glycerol 3-phosphate (14-methyl-hexadecanoyl, anteiso-C17) => CDP-1,2-dianteisoheptadecanoylglycerol (14-methyl-hexadecanoyl, anteiso-C17) + Diphosphate in the cytoplasm. anteisoheptadecanoyl-phosphatidate cytidylyltransferase (EC 2.7.7.41), encoded by HMPREF1050_RS04010. MetaNetX MNXR80502.
- CDP-1,2-dianteisoheptadecanoylglycerol (14-methyl-hexadecanoyl, anteiso-C17) + Glycerol 3-phosphate => CMP + proton + Phosphatidylglycerophosphate (14-methyl-hexadecanoyl, anteiso-C17) in the cytoplasm. anteisoheptadecanoyl-CDPdiacylglycerolsn-glycerol-3-phosphate 3-phosphatidyltransferase (EC 2.7.8.5), encoded by HMPREF1050_RS05955. MetaNetX MNXR28717.
- Water + Phosphatidylglycerophosphate (14-methyl-hexadecanoyl, anteiso-C17) => Phosphatidylglycerol (14-methyl-hexadecanoyl, anteiso-C17) + hydrogenphosphate in the cytoplasm. anteisoheptadecanoyl-Phosphatidylglycerophosphate phosphohydrolase (EC 3.1.3.27), encoded by HMPREF1050_RS08950 or HMPREF1050_RS04135. MetaNetX MNXR28723.
- CDP-1,2-dianteisoheptadecanoylglycerol (14-methyl-hexadecanoyl, anteiso-C17) + L-serine => CMP + proton + Phosphatidylserine (14-methyl-hexadecanoyl, anteiso-C17) in the cytoplasm. anteisoheptadecanoyl-CDPdiacylglycerol-serine O-phosphatidyltransferase (EC 2.7.8.8), encoded by HMPREF1050_RS08020. MetaNetX MNXR28684.
- proton + Phosphatidylserine (14-methyl-hexadecanoyl, anteiso-C17) => Carbon dioxide + Phosphatidylethanolamine (14-methyl-hexadecanoyl, anteiso-C17) in the cytoplasm. anteisoheptadecanoyl-phosphatidylserine decarboxylase (EC 4.1.1.65), encoded by HMPREF1050_RS09065. MetaNetX MNXR28690.
- fa12coa,Anteiso-C17:0 CoA Anteisoheptadecanoyl-CoA + Glycerol 3-phosphate => 1-anteisoheptadecanoyl-sn-glycerol 3-phosphate (14-methyl-hexadecanoyl, anteiso-C17) + Coenzyme A in the cytoplasm. anteisoheptadecanoyl-glycerol-3-phosphate O-acyltransferase (EC 2.3.1.15), encoded by HMPREF1050_RS05460 or (HMPREF1050_RS08195 and HMPREF1050_RS06425). MetaNetX MNXR28663.
- 1,2-Diacyl-sn-glycerol (didodecanoyl, n-C12:0) + ATP => ADP + proton + 1,2-didodecanoyl-sn-glycerol 3-phosphate in the cytoplasm. diacylglycerol kinase (n-C12:0) (EC 2.7.1.107), encoded by HMPREF1050_RS09580. MetaNetX MNXR94179.
- CTP + proton + 1,2-didodecanoyl-sn-glycerol 3-phosphate => CDP-1,2-didodecanoylglycerol + Diphosphate in the cytoplasm. CDP-diacylglycerol synthetase (n-C12:0) (EC 2.7.7.41), encoded by HMPREF1050_RS04010. MetaNetX MNXR68647.
- CDP-1,2-didodecanoylglycerol + Glycerol 3-phosphate => CMP + proton + Phosphatidylglycerophosphate (didodecanoyl, n-C12:0) in the cytoplasm. Phosphatidylglycerol synthase (n-C12:0) (EC 2.7.8.5), encoded by HMPREF1050_RS05955. MetaNetX MNXR69692.
- Water + Phosphatidylglycerophosphate (didodecanoyl, n-C12:0) => Phosphatidylglycerol (didodecanoyl, n-C12:0) + hydrogenphosphate in the cytoplasm. phosphatidylglycerol phosphate phosphatase (n-C14:0) (EC 3.1.3.27), encoded by HMPREF1050_RS08950 or HMPREF1050_RS04135. MetaNetX MNXR69680.
- CDP-1,2-didodecanoylglycerol + L-serine => CMP + proton + phosphatidylserine (didodecanoyl, n-C12:0) in the cytoplasm. Phosphatidylserine syntase (n-C12:0) (EC 2.7.8.8), encoded by HMPREF1050_RS08020. MetaNetX MNXR69812.
- proton + phosphatidylserine (didodecanoyl, n-C12:0) => Carbon dioxide + phosphatidylethanolamine (didodecanoyl, n-C12:0) in the cytoplasm. Phosphatidylserine decarboxylase (n-C12:0) (EC 4.1.1.65), encoded by HMPREF1050_RS09065. MetaNetX MNXR84034.
- 1,2-Diacyl-sn-glycerol (ditetradecanoyl, n-C14:0) + ATP => ADP + proton + 1,2-ditetradecanoyl-sn-glycerol 3-phosphate in the cytoplasm. diacylglycerol kinase (n-C14:0) (EC 2.7.1.107), encoded by HMPREF1050_RS09580. MetaNetX MNXR94180.
- 1,2-Diacyl-sn-glycerol (ditetradec-7-enoyl, n-C14:1) + ATP => ADP + proton + 1,2-ditetradec-7-enoyl-sn-glycerol 3-phosphate in the cytoplasm. diacylglycerol kinase (n-C14:1) (EC 2.7.1.107), encoded by HMPREF1050_RS09580. MetaNetX MNXR94181.
- CTP + proton + 1,2-ditetradec-7-enoyl-sn-glycerol 3-phosphate => CDP-1,2-ditetradec-7-enoylglycerol + Diphosphate in the cytoplasm. CDP-diacylglycerol synthetase (n-C14:1) (EC 2.7.7.41), encoded by HMPREF1050_RS04010. MetaNetX MNXR68649.
- CDP-1,2-ditetradec-7-enoylglycerol + Glycerol 3-phosphate => CMP + proton + Phosphatidylglycerophosphate (ditetradec-7-enoyl, n-C14:1) in the cytoplasm. Phosphatidylglycerol synthase (n-C14:1) (EC 2.7.8.5), encoded by HMPREF1050_RS05955. MetaNetX MNXR69694.
- Water + Phosphatidylglycerophosphate (ditetradec-7-enoyl, n-C14:1) => Phosphatidylglycerol (ditetradec-7-enoyl, n-C14:1) + hydrogenphosphate in the cytoplasm. phosphatidylglycerol phosphate phosphatase (n-C14:1) (EC 3.1.3.27), encoded by HMPREF1050_RS08950 or HMPREF1050_RS04135. MetaNetX MNXR94244.
- CDP-1,2-ditetradec-7-enoylglycerol + L-serine => CMP + proton + phosphatidylserine (ditetradec-7-enoyl, n-C14:1) in the cytoplasm. Phosphatidylserine syntase (n-C14:1) (EC 2.7.8.8), encoded by HMPREF1050_RS08020. MetaNetX MNXR69814.
- proton + phosphatidylserine (ditetradec-7-enoyl, n-C14:1) => Carbon dioxide + phosphatidylethanolamine (ditetradec-7-enoyl, n-C14:1) in the cytoplasm. Phosphatidylserine decarboxylase (n-C14:1) (EC 4.1.1.65), encoded by HMPREF1050_RS09065. MetaNetX MNXR94266.
- 1,2-Diacyl-sn-glycerol (dihexadecanoyl, n-C16:0) + ATP => ADP + proton + 1,2-dihexadecanoyl-sn-glycerol 3-phosphate in the cytoplasm. diacylglycerol kinase (n-C16:0) (EC 2.7.1.107), encoded by HMPREF1050_RS09580. MetaNetX MNXR82117.
- 1,2-Diacyl-sn-glycerol (dihexadec-9-enoyl, n-C16:1) + ATP => ADP + proton + 1,2-dihexadec-9-enoyl-sn-glycerol 3-phosphate in the cytoplasm. diacylglycerol kinase (n-C16:1) (EC 2.7.1.107), encoded by HMPREF1050_RS09580. MetaNetX MNXR94182.
- CTP + proton + 1,2-dihexadec-9-enoyl-sn-glycerol 3-phosphate => CDP-1,2-dihexadec-9-enoylglycerol + Diphosphate in the cytoplasm. CDP-diacylglycerol synthetase (n-C16:1) (EC 2.7.7.41), encoded by HMPREF1050_RS04010. MetaNetX MNXR68652.
- CDP-1,2-dihexadec-9-enoylglycerol + Glycerol 3-phosphate => CMP + proton + Phosphatidylglycerophosphate (dihexadec-9-enoyl, n-C16:1) in the cytoplasm. Phosphatidylglycerol synthase (n-C16:1) (EC 2.7.8.5), encoded by HMPREF1050_RS05955. MetaNetX MNXR69697.
- Water + Phosphatidylglycerophosphate (dihexadec-9-enoyl, n-C16:1) => Phosphatidylglycerol (dihexadec-9-enoyl, n-C16:1) + hydrogenphosphate in the cytoplasm. phosphatidylglycerol phosphate phosphatase (n-C16:1) (EC 3.1.3.27), encoded by HMPREF1050_RS08950 or HMPREF1050_RS04135. MetaNetX MNXR69685.
- CDP-1,2-dihexadec-9-enoylglycerol + L-serine => CMP + proton + phosphatidylserine (dihexadec-9-enoyl, n-C16:1) in the cytoplasm. Phosphatidylserine syntase (n-C16:1) (EC 2.7.8.8), encoded by HMPREF1050_RS08020. MetaNetX MNXR69816.
- proton + phosphatidylserine (dihexadec-9-enoyl, n-C16:1) => Carbon dioxide + phosphatidylethanolamine (dihexadec-9enoyl, n-C16:1) in the cytoplasm. Phosphatidylserine decarboxylase (n-C16:1) (EC 4.1.1.65), encoded by HMPREF1050_RS09065. MetaNetX MNXR84036.
- 1,2-Diacyl-sn-glycerol (dioctadecanoyl, n-C18:0) + ATP => ADP + proton + 1,2-dioctadecanoyl-sn-glycerol 3-phosphate in the cytoplasm. diacylglycerol kinase (n-C18:0) (EC 2.7.1.107), encoded by HMPREF1050_RS09580. MetaNetX MNXR94183.
- 1,2-Diacyl-sn-glycerol (dioctadec-11-enoyl, n-C18:1) + ATP => ADP + proton + 1,2-dioctadec-11-enoyl-sn-glycerol 3-phosphate in the cytoplasm. diacylglycerol kinase (n-C18:1) (EC 2.7.1.107), encoded by HMPREF1050_RS09580. MetaNetX MNXR94184.
- CTP + proton + 1,2-dioctadec-11-enoyl-sn-glycerol 3-phosphate => CDP-1,2-dioctadec-11-enoylglycerol + Diphosphate in the cytoplasm. CDP-diacylglycerol synthetase (n-C18:1) (EC 2.7.7.41), encoded by HMPREF1050_RS04010. MetaNetX MNXR68654.
- CDP-1,2-dioctadec-11-enoylglycerol + Glycerol 3-phosphate => CMP + proton + Phosphatidylglycerophosphate (dioctadec-11-enoyl, n-C18:1) in the cytoplasm. Phosphatidylglycerol synthase (n-C18:1) (EC 2.7.8.5), encoded by HMPREF1050_RS05955. MetaNetX MNXR69699.
- Water + Phosphatidylglycerophosphate (dioctadec-11-enoyl, n-C18:1) => Phosphatidylglycerol (dioctadec-11-enoyl, n-C18:1) + hydrogenphosphate in the cytoplasm. phosphatidylglycerol phosphate phosphatase (n-C18:1) (EC 3.1.3.27), encoded by HMPREF1050_RS08950 or HMPREF1050_RS04135. MetaNetX MNXR69687.
- CDP-1,2-dioctadec-11-enoylglycerol + L-serine => CMP + proton + phosphatidylserine (dioctadec-11-enoyl, n-C18:1) in the cytoplasm. Phosphatidylserine syntase (n-C18:1) (EC 2.7.8.8), encoded by HMPREF1050_RS08020. MetaNetX MNXR69818.
- proton + phosphatidylserine (dioctadec-11-enoyl, n-C18:1) => Carbon dioxide + phosphatidylethanolamine (dioctadec-11-enoyl, n-C18:1) in the cytoplasm. Phosphatidylserine decarboxylase (n-C18:1) (EC 4.1.1.65), encoded by HMPREF1050_RS09065. MetaNetX MNXR69807.
- Dodecanoyl-ACP (n-C12:0ACP) + Glycerol 3-phosphate => 1-acyl-sn-glycerol 3-phosphate(2-) + acyl carrier protein in the cytoplasm. glycerol-3-phosphate acyltransferase (C12:0) (EC 2.3.1.15), encoded by HMPREF1050_RS05460 or (HMPREF1050_RS06425 and HMPREF1050_RS08195). MetaNetX MNXR55513.
- 1-acyl-sn-glycerol 3-phosphate(2-) + Dodecanoyl-ACP (n-C12:0ACP) => acyl carrier protein + 1,2-didodecanoyl-sn-glycerol 3-phosphate in the cytoplasm. 1-tetradecanoyl-sn-glycerol 3-phosphate O-acyltransferase (n-C12:0) (EC 2.3.1.51), encoded by HMPREF1050_RS02980. MetaNetX MNXR68311.
- Glycerol 3-phosphate + Myristoyl-ACP (n-C14:0ACP) => 1-tetradecanoyl-sn-glycerol 3-phosphate + acyl carrier protein in the cytoplasm. glycerol-3-phosphate acyltransferase (C14:0) (EC 2.3.1.15), encoded by HMPREF1050_RS05460 or (HMPREF1050_RS06425 and HMPREF1050_RS08195). MetaNetX MNXR69065.
- 1-tetradecanoyl-sn-glycerol 3-phosphate + Myristoyl-ACP (n-C14:0ACP) => acyl carrier protein + 1,2-ditetradecanoyl-sn-glycerol 3-phosphate in the cytoplasm. 1-tetradecanoyl-sn-glycerol 3-phosphate O-acyltransferase (n-C14:0) (EC 2.3.1.51), encoded by HMPREF1050_RS02980. MetaNetX MNXR81582.
- Glycerol 3-phosphate + cis-tetradec-7-enoyl-[acyl-carrier protein] (n-C14:1) => 1-tetradec-7-enoyl-sn-glycerol 3-phosphate + acyl carrier protein in the cytoplasm. glycerol-3-phosphate acyltransferase (C14:1) (EC 2.3.1.15), encoded by HMPREF1050_RS05460 or (HMPREF1050_RS08195 and HMPREF1050_RS06425). MetaNetX MNXR69066.
- 1-tetradec-7-enoyl-sn-glycerol 3-phosphate + cis-tetradec-7-enoyl-[acyl-carrier protein] (n-C14:1) => acyl carrier protein + 1,2-ditetradec-7-enoyl-sn-glycerol 3-phosphate in the cytoplasm. 1-tetradec-7-enoyl-sn-glycerol 3-phosphate O-acyltransferase (n-C14:1) (EC 2.3.1.51), encoded by HMPREF1050_RS02980. MetaNetX MNXR68313.
- Glycerol 3-phosphate + Palmitoyl-ACP (n-C16:0ACP) => 1-hexadecanoyl-sn-glycerol 3-phosphate + acyl carrier protein in the cytoplasm. glycerol-3-phosphate acyltransferase (C16:0) (EC 2.3.1.15), encoded by HMPREF1050_RS05460 or (HMPREF1050_RS08195 and HMPREF1050_RS06425). MetaNetX MNXR69067.
- 1-hexadecanoyl-sn-glycerol 3-phosphate + Palmitoyl-ACP (n-C16:0ACP) => acyl carrier protein + 1,2-dihexadecanoyl-sn-glycerol 3-phosphate in the cytoplasm. 1-hexadecanoyl-sn-glycerol 3-phosphate O-acyltransferase (n-C16:0) (EC 2.3.1.51), encoded by HMPREF1050_RS02980. MetaNetX MNXR81583.
- Glycerol 3-phosphate + cis-hexadec-9-enoyl-[acyl-carrier protein] (n-C16:1) => 1-hexadec-9-enoyl-sn-glycerol 3-phosphate + acyl carrier protein in the cytoplasm. glycerol-3-phosphate acyltransferase (C16:1) (EC 2.3.1.15), encoded by HMPREF1050_RS05460 or (HMPREF1050_RS08195 and HMPREF1050_RS06425). MetaNetX MNXR82925.
- 1-hexadec-9-enoyl-sn-glycerol 3-phosphate + cis-hexadec-9-enoyl-[acyl-carrier protein] (n-C16:1) => acyl carrier protein + 1,2-dihexadec-9-enoyl-sn-glycerol 3-phosphate in the cytoplasm. 1-hexadec-7-enoyl-sn-glycerol 3-phosphate O-acyltransferase (n-C16:1) (EC 2.3.1.51), encoded by HMPREF1050_RS02980. MetaNetX MNXR81585.
- Glycerol 3-phosphate + Octadecanoyl-ACP (n-C18:0ACP) => 1-octadecanoyl-sn-glycerol 3-phosphate + acyl carrier protein in the cytoplasm. glycerol-3-phosphate acyltransferase (C18:0) (EC 2.3.1.15), encoded by HMPREF1050_RS05460 or (HMPREF1050_RS06425 and HMPREF1050_RS08195). MetaNetX MNXR82926.
- 1-octadecanoyl-sn-glycerol 3-phosphate + Octadecanoyl-ACP (n-C18:0ACP) => acyl carrier protein + 1,2-dioctadecanoyl-sn-glycerol 3-phosphate in the cytoplasm. 1-octadecanoyl-sn-glycerol 3-phosphate O-acyltransferase (n-C18:0) (EC 2.3.1.51), encoded by HMPREF1050_RS02980. MetaNetX MNXR81586.
- Glycerol 3-phosphate + cis-octadec-11-enoyl-[acyl-carrier protein] (n-C18:1) => 1-octadec-11-enoyl-sn-glycerol 3-phosphate + acyl carrier protein in the cytoplasm. glycerol-3-phosphate acyltransferase (C18:1) (EC 2.3.1.15), encoded by HMPREF1050_RS05460 or (HMPREF1050_RS08195 and HMPREF1050_RS06425). MetaNetX MNXR82928.
- 1-octadec-11-enoyl-sn-glycerol 3-phosphate + cis-octadec-11-enoyl-[acyl-carrier protein] (n-C18:1) => acyl carrier protein + 1,2-dioctadec-11-enoyl-sn-glycerol 3-phosphate in the cytoplasm. 1-octadec-7-enoyl-sn-glycerol 3-phosphate O-acyltransferase (n-C18:1) (EC 2.3.1.51), encoded by HMPREF1050_RS02980. MetaNetX MNXR81588.
- Glycerol 3-phosphate + Nicotinamide adenine dinucleotide <=> Dihydroxyacetone phosphate + proton + Nicotinamide adenine dinucleotide - reduced in the cytoplasm. Glycerol-3-Phosphate Dehydrogenase (NAD) (EC 1.1.1.94), encoded by HMPREF1050_RS07205. MetaNetX MNXR2438.
- Glycerol 3-phosphate + Nicotinamide adenine dinucleotide phosphate => Dihydroxyacetone phosphate + proton + Nicotinamide adenine dinucleotide phosphate - reduced in the cytoplasm. glycerol-3-phosphate dehydrogenase (NADP) (EC 1.1.1.94), encoded by HMPREF1050_RS07205. Rhea 11099; KEGG R00844; MetaNetX MNXR99877.
- 1,2-Dianteisoheptadecanoyl-sn-glycerol + ATP => ADP + proton + 1,2-dianteisoheptadecanoyl-sn-glycerol 3-phosphate (14-methyl-hexadecanoyl, anteiso-C17) in the cytoplasm. anteisoheptadecanoyl-Diacylglycerol kinase (EC 2.7.1.107), encoded by HMPREF1050_RS09580. MetaNetX MNXR28711.
- 1,2-Dianteisopentadecanoyl-sn-glycerol + ATP => ADP + proton + 1,2-dianteisopentadecanoyl-sn-glycerol 3-phosphate (12-methyl-tetradecanoyl, anteiso-C15) in the cytoplasm. anteisopentadecanoyl-Diacylglycerol kinase (EC 2.7.1.107), encoded by HMPREF1050_RS09580. MetaNetX MNXR28714.
- 1,2-Diisoheptadecanoyl-sn-glycerol + ATP => ADP + proton + 1,2-diisoheptadecanoyl-sn-glycerol 3-phosphate (15-methyl-hexadecanoyl, iso-C17) in the cytoplasm. isoheptadecanoyl-Diacylglycerol kinase (EC 2.7.1.107), encoded by HMPREF1050_RS09580. MetaNetX MNXR28710.
- 1,2-Diisohexadecanoyl-sn-glycerol + ATP => ADP + proton + 1,2-diisohexadecanoyl-sn-glycerol 3-phosphate (14-methyl-pentadecanoyl, iso-C16) in the cytoplasm. isohexadecanoyl-Diacylglycerol kinase (EC 2.7.1.107), encoded by HMPREF1050_RS09580. MetaNetX MNXR28715.
- 1,2-Diisopentadecanoyl-sn-glycerol + ATP => ADP + proton + 1,2-diisopentadecanoyl-sn-glycerol 3-phosphate (13-methyl-tetradecanoyl, iso-C15) in the cytoplasm. isopentadecanoyl-Diacylglycerol kinase (EC 2.7.1.107), encoded by HMPREF1050_RS09580. MetaNetX MNXR28713.
- 1,2-Diisotetradecanoyl-sn-glycerol + ATP => ADP + proton + 1,2-diisotetradecanoyl-sn-glycerol 3-phosphate (12-methyl-tridecanoyl, iso-C14) in the cytoplasm. isotetradecanoyl-Diacylglycerol kinase (EC 2.7.1.107), encoded by HMPREF1050_RS09580. MetaNetX MNXR28712.

Genes: HMPREF1050_RS00225, HMPREF1050_RS02980, HMPREF1050_RS09580, HMPREF1050_RS04010, HMPREF1050_RS05460, HMPREF1050_RS06425, HMPREF1050_RS08195, HMPREF1050_RS07205, HMPREF1050_RS08950, HMPREF1050_RS04135, HMPREF1050_RS05955, HMPREF1050_RS09065, HMPREF1050_RS08020